Pyrimidine biosynthesis in Nocardioides JS614

Genome GCF_000015265.1 (Actinomycetota); 9 of 10 orthologous groups present.

- PyrB, Asparta (COG0540; Hte carbamoyltransferase, catalytic subunit): NOCA_RS09660 (WP_011755091.1, 317 aa), NOCA_RS13770 (WP_011755874.1, 324 aa), NOCA_RS25525 (WP_011754501.1, 291 aa)
- AllB, Dihydroorotase (COG0044; EC 3.5.2.3): NOCA_RS09680 (WP_011755095.1, 467 aa), NOCA_RS13775 (WP_011755875.1, 432 aa), NOCA_RS22145 (WP_011757512.1, 488 aa)
- PyrD, Dihydroorotate dehydrogenase (COG0167; EC 1.3.5.2): NOCA_RS13790 (WP_041546543.1, 345 aa)
- PyrE, Orotate phosphoribosyltransferase (COG0461; EC 2.4.2.10): NOCA_RS23515 (WP_011757780.1, 179 aa)
- PyrF, Orotidine-5'-phosphate decarboxylase (COG0284; EC 4.1.1.23): NOCA_RS13795 (WP_011755879.1, 273 aa)
- Adk, Adenylate kinase (COG0563; EC 2.7.4.3): NOCA_RS14215 (WP_011755958.1, 186 aa), NOCA_RS21110 (WP_011757313.1, 191 aa)
- PyrH, Uridylate kinase (COG0528; EC 2.7.4.22): NOCA_RS17885 (WP_011756677.1, 237 aa)
- Ndk, Nucleoside diphosphate kinase (COG0105; EC 2.7.4.6): NOCA_RS19025 (WP_011756899.1, 135 aa)
- PyrG, CTP synthase (UTP-ammonia lyase) (COG0504; EC 6.3.4.2): NOCA_RS14070 (WP_011755930.1, 569 aa)
Not found in this genome: PyrC (COG0418)
